L-serine biosynthesis in Bacillus anthracis

Class: Amino-acid biosynthesis. Proteins placed by automatic annotation (unreviewed entries).

Sub-pathway: L-serine from 3-phospho-D-glycerate
Step 1 of 3: phosphoglycerate dehydrogenase (EC 1.1.1.95); 2-oxoglutarate reductase (EC 1.1.1.399). Genes: GBAA_3320 (A0A6L8PCN5), BA_3320 (A0AAC8SGJ6)
  (2R)-3-phosphoglycerate + NAD(+) = 3-phosphooxypyruvate + NADH + H(+) [RHEA:12641]
  (R)-2-hydroxyglutarate + NAD(+) = 2-oxoglutarate + NADH + H(+) [RHEA:49612]
Step 2 of 3: phosphoserine transaminase (EC 2.6.1.52). Genes: serC (GBAA_3321, D1MPV1), serC (BA_3321, A0A0F7RBK9)
  O-phospho-L-serine + 2-oxoglutarate = 3-phosphooxypyruvate + L-glutamate [RHEA:14329]
  4-(phosphooxy)-L-threonine + 2-oxoglutarate = (R)-3-hydroxy-2-oxo-4-phosphooxybutanoate + L-glutamate [RHEA:16573]
